L-arabinose degradation via L-ribulose in Kribbella albertanoniae

Class: Carbohydrate degradation. Proteins placed by automatic annotation (unreviewed entries).

Sub-pathway: D-xylulose 5-phosphate from L-arabinose (bacterial route)
Step 1 of 3: L-arabinose isomerase (EC 5.3.1.4). Genes: araA (E1261_19225, A0A4R4Q002)
  beta-L-arabinopyranose = L-ribulose [RHEA:14821]
Step 2 of 3: ribulokinase (EC 2.7.1.16). Genes: araB (E1261_19235, A0A4R4Q098)
  L-ribulose + ATP = L-ribulose 5-phosphate + ADP + H(+) [RHEA:22072]
